RAB36
Organism: Homo sapiens
Evidence: text mining, prediction, high-throughput screens or automatic expansion of pathway diagrams; not curated as such by hand
Identifier: O95755
Protein name: Ras-related protein Rab-36

Text-mined or predicted regulation:
1. ZNF263 (Zinc finger protein 263) regulates transcription of RAB36 [ENCODE-proximal, PAZAR, DoRothEA confidence D; PMID 19887448]
2. Transcription factors without a cited paper, each regulates transcription of RAB36: ATF3, BCL3, BDP1, BRF1, BRF2, CTCFL, EP300, ETS1, FOSL1, GATA1, GATA2, GTF2F1, HDAC2, HMGN3, IRF1, JUN, JUND, MAFK, MAX, MXI1, NELFE, NFE2, NR2C2, NRF1, RAD21, SETDB1, SIRT6, SIX5, SMARCB1, SMC3, SP1, SPI1, SRF, TAF1, TRIM28, USF2, XRCC4, ZBTB33, ZNF274 [ENCODE-proximal]; CEBPA, CTCF, ESR1, FOXA1, HNF4A [PAZAR, DoRothEA confidence D]; EGR1, STAT1 [ENCODE-proximal, PAZAR, DoRothEA confidence D]; NR4A1, THAP1 [ReMap, DoRothEA confidence D]